Carnitine metabolism in Paraburkholderia acidisoli

Class: Amine and polyamine metabolism. Proteins placed by automatic annotation (unreviewed entries).

Member: carnitine monooxygenase (EC 1.14.13.239). Genes: FAZ98_33730 (A0A7Z2GRQ6), FAZ98_33740 (A0A7Z2JKQ9)
  (R)-carnitine + NADPH + O2 + H(+) = (3R)-3-hydroxy-4-oxobutanoate + trimethylamine + NADP(+) + H2O [RHEA:55368]
  (R)-carnitine + NADH + O2 + H(+) = (3R)-3-hydroxy-4-oxobutanoate + trimethylamine + NAD(+) + H2O [RHEA:55396]
